Pathway: Galactose metabolism - Aggregatibacter aphrophilus W10433
KEGG pathway aaz00052
Organism: Aggregatibacter aphrophilus W10433 (Prokaryotes > Bacteria > other Gammaproteobacteria > Aggregatibacter)
Projected from a reference pathway through KEGG orthologs, so not all of it need apply to this organism.
Class: Metabolism > Carbohydrate metabolism

[Galactose degradation, Leloir pathway, galactose => alpha-D-glucose-1P (module M00632, complete in this genome)]
1) D-Galactose <=> alpha-D-Galactose (R10619, EC 5.1.3.3). Catalysed by aldose 1-epimerase: galM (ADJ80_10235).
2) alpha-D-Galactose => alpha-D-Galactose 1-phosphate. ATP + alpha-D-Galactose <=> ADP + alpha-D-Galactose 1-phosphate (R01092, EC 2.7.1.6). Catalysed by galactokinase: ADJ80_10240.
3) alpha-D-Galactose 1-phosphate + UDP-glucose <=> UDP-alpha-D-galactose + D-Glucose 1-phosphate. UDP-glucose + alpha-D-Galactose 1-phosphate <=> D-Glucose 1-phosphate + UDP-alpha-D-galactose (R00955, EC 2.7.7.12). Catalysed by UDPglucose--hexose-1-phosphate uridylyltransferase: ADJ80_10245.
4) UDP-alpha-D-galactose <=> UDP-glucose. UDP-glucose <=> UDP-alpha-D-galactose (R00291, EC 5.1.3.2). Catalysed by UDP-glucose 4-epimerase: ADJ80_06825.

[Further reactions]
UDP-alpha-D-galactose <=> UDP-alpha-D-galactofuranose (R00505, EC 5.4.99.9). Catalysed by UDP-galactopyranose mutase: ADJ80_07430.
D-Tagatose 6-phosphate <=> D-Tagatose 1,6-bisphosphate. D-Tagatose 6-phosphate + ATP <=> D-Tagatose 1,6-bisphosphate + ADP (R03236, EC 2.7.1.11). Catalysed by 6-phosphofructokinase 1: ADJ80_05075.
D-Tagatose 6-phosphate <=> D-Tagatose 1,6-bisphosphate. CTP + D-Tagatose 6-phosphate <=> CDP + D-Tagatose 1,6-bisphosphate (R03237, EC 2.7.1.11). Catalysed by 6-phosphofructokinase 1: ADJ80_05075.
D-Tagatose 6-phosphate <=> D-Tagatose 1,6-bisphosphate. UTP + D-Tagatose 6-phosphate <=> UDP + D-Tagatose 1,6-bisphosphate (R03238, EC 2.7.1.11). Catalysed by 6-phosphofructokinase 1: ADJ80_05075.
D-Tagatose 6-phosphate <=> D-Tagatose 1,6-bisphosphate. ITP + D-Tagatose 6-phosphate <=> IDP + D-Tagatose 1,6-bisphosphate (R03239, EC 2.7.1.11). Catalysed by 6-phosphofructokinase 1: ADJ80_05075.
Lactose => alpha-D-Glucose + D-Galactose. Lactose + H2O <=> alpha-D-Glucose + D-Galactose (R01678, EC 3.2.1.23). Catalysed by beta-galactosidase: ADJ80_08875.
Galactan => D-Galactose. Galactan + H2O <=> D-Galactose + Galactan (R01105, EC 3.2.1.23). Catalysed by beta-galactosidase: ADJ80_08875.
Sucrose => D-Glucose + D-Fructose. Sucrose + H2O <=> D-Fructose + D-Glucose (R00801, EC 3.2.1.26). Catalysed by beta-fructofuranosidase: ADJ80_08935.
Raffinose => Melibiose. Raffinose + H2O <=> Melibiose + D-Fructose (R02410, EC 3.2.1.26). Catalysed by beta-fructofuranosidase: ADJ80_08935.
Stachyose => D-Gal alpha 1->6D-Gal alpha 1->6D-Glucose. Stachyose + H2O <=> D-Gal alpha 1->6D-Gal alpha 1->6D-Glucose + D-Fructose (R03635, EC 3.2.1.26). Catalysed by beta-fructofuranosidase: ADJ80_08935.
D-Glucose 1-phosphate <=> UDP-glucose. UTP + D-Glucose 1-phosphate <=> Diphosphate + UDP-glucose (R00289, EC 2.7.7.9). Catalysed by UTP--glucose-1-phosphate uridylyltransferase: ADJ80_01680.

[Modules complete in this genome]
Galactose degradation, Leloir pathway, galactose => alpha-D-glucose-1P (M00632)
UDP-Gal biosynthesis, Gal => UDP-Gal (M00554)
UDP-Galf biosynthesis, UDP-Glc => UDP-Galf (M01004)
